Guanine degradation in Acidithiobacillus ferrooxidans ATCC 23270

Class: Purine metabolism. Proteins placed by automatic annotation (unreviewed entries).

Other members. Genes: AFE_0772 (B7J6I8)
